L-cysteine biosynthesis in Algoriphagus ornithinivorans

Class: Amino-acid biosynthesis. Proteins placed by automatic annotation (unreviewed entries).

Sub-pathway: L-cysteine from L-serine
Step 2 of 2: cysteine synthase (EC 2.5.1.47). Genes: SAMN04488519_104330 (A0A1I5FCV2)
  O-acetyl-L-serine + hydrogen sulfide = L-cysteine + acetate [RHEA:14829]
